A KEGG organism pathway
Organism: Blautia argi (Prokaryotes > Bacteria > Clostridia > Blautia)
Genes are placed on KEGG's reference pathway by orthology. The organism may not use every step.

[Genes]
  DQQ01_13570: glucosylceramidase [K01201; EC 3.2.1.45]
  hutH (DQQ01_02905): histidine ammonia-lyase [K01745; EC 4.3.1.3]

Name of this pathway: Cornified envelope formation - Blautia argi
KEGG pathway blau04382
Class: Organismal Systems > Development and regeneration
